One subsystem of EMBL GEMs Catenuloplanes japonicus NRRL B 16061, a genome-scale metabolic model of Catenuloplanes japonicus NRRL B 16061: 3 reactions and 6 genes.
The model file names no subsystems; reactions are grouped by the subsystem or pathway that their identifiers have in BiGG, VMH, KEGG or MetaCyc, so a group may be only a fragment of its pathway.

1. Acetyl-CoA synthase (propionate), EC 6.2.1.17
   ATP + CoA + Propionate (n-C3:0) -> AMP + Propanoyl-CoA + Diphosphate  (cytosol)
   Genes: WP_033339225.1

2. Propionyl-CoA carboxylase, EC 6.4.1.3
   ATP + Bicarbonate + Propanoyl-CoA -> ADP + H+ + (S)-Methylmalonyl-CoA + Phosphate  (cytosol)
   Genes: WP_033343399.1 or (WP_033340757.1 and WP_033343523.1) or (WP_033343523.1 and WP_033343612.1)

3. (S)-Methylmalonate semialdehyde:NAD+ oxidoreductase (CoA-propanoylating), EC 1.2.1.27
   CoA + NAD+ + (S)-Methylmalonate semialdehyde -> CO2 + NADH + Propanoyl-CoA  (cytosol)
   Genes: WP_033340455.1

Genes: WP_033339225.1, WP_033340455.1, WP_033343399.1, WP_033340757.1, WP_033343523.1, WP_033343612.1

Subsystem: Propanoate metabolism